Folate Metabolism in Nocardiopsis chromatogenes YIM 90109
Subsystem of EMBL GEMs Nocardiopsis chromatogenes YIM 90109, a genome-scale metabolic model of Nocardiopsis chromatogenes YIM 90109. It holds 11 reactions and 13 genes.
The model file names no subsystems; reactions are grouped by the subsystem or pathway that their identifiers have in BiGG, VMH, KEGG or MetaCyc, so a group may be only a fragment of its pathway.

1. Glycolaldehyde dehydrogenase, EC 1.2.1.21
   Glycolaldehyde + H2O + Nicotinamide adenine dinucleotide => Glycolate + 2 H+ + Nicotinamide adenine dinucleotide - reduced  (cytosol)
   Genes: WP_026123200.1

2. 2-amino-4-hydroxy-6-hydroxymethyldihydropteridine diphosphokinase
   ATP + 2 Amino 4 hydroxy 6 hydroxymethyl 7 8 dihydropteridine => AMP + H+ + 2 Amino 4 hydroxy 6 hydroxymethyl 7 8 dihydropteridine diphosphate  (cytosol)
   Genes: WP_017622680.1

3. Dihydropteroate synthase, EC 2.5.1.15
   4-Aminobenzoate + 2 Amino 4 hydroxy 6 hydroxymethyl 7 8 dihydropteridine diphosphate => Dihydropteroate + Diphosphate  (cytosol)
   Genes: WP_026123212.1 or WP_040724820.1

4. Methylenetetrahydrofolate dehydrogenase (NADP), EC 1.5.1.5
   5,10-Methylenetetrahydrofolate + Nicotinamide adenine dinucleotide phosphate <=> 5,10-Methenyltetrahydrofolate + Nicotinamide adenine dinucleotide phosphate - reduced  (cytosol)
   Genes: WP_017626034.1

5. Methenyltetrahydrofolate cyclohydrolase, EC 3.5.4.9
   H2O + 5,10-Methenyltetrahydrofolate <=> 10-Formyltetrahydrofolate + H+  (cytosol)
   Genes: WP_017626034.1

6. Formyltetrahydrofolate deformylase, EC 3.5.1.10
   10-Formyltetrahydrofolate + H2O => Formate + H+ + 5,6,7,8-Tetrahydrofolate  (cytosol)
   Genes: WP_017623820.1 or WP_026123897.1

7. Tetrahydrofolate aminomethyltransferase, EC 2.1.2.10
   H2O + 5,10-Methenyltetrahydrofolate => 5-Formyltetrahydrofolate + H+  (cytosol)

8. Aminomethyltransferase, EC 2.1.2.10
   5-Formyltetrahydrofolate + H+ => H2O + 5,10-Methenyltetrahydrofolate  (cytosol)
   Genes: WP_017624226.1 or WP_017626331.1

9. 5 formethyltetrahydrofolate cyclo ligase, EC 6.3.3.2
   5-Formyltetrahydrofolate + ATP => ADP + 5,10-Methenyltetrahydrofolate + Phosphate  (cytosol)
   Genes: WP_017627037.1

10. Methylenetetrahydrofolate dehydrogenase  NAD, EC 1.5.1.15
   5,10-Methylenetetrahydrofolate + Nicotinamide adenine dinucleotide => 5,10-Methenyltetrahydrofolate + Nicotinamide adenine dinucleotide - reduced  (cytosol)
   Genes: WP_017626034.1 or WP_017627194.1

11. 5 10 methylenetetrahydrofolatereductase  NADPH, EC 1.5.1.20
   2 H+ + 5,10-Methylenetetrahydrofolate + Nicotinamide adenine dinucleotide phosphate - reduced => 5-Methyltetrahydrofolate + Nicotinamide adenine dinucleotide phosphate  (cytosol)
   Genes: WP_017624223.1 or WP_051061554.1